Protein biosynthesis > ribosome biogenesis > small ribosomal subunit (SSU) > SSU proteome > component RPS2
Cucumis sativus L., MapMan bin assignment (PLAZA 5.0)

Identifier: 17.1.3.1.2
Parent bin: Protein biosynthesis > ribosome biogenesis > small ribosomal subunit (SSU) > SSU proteome

Genes assigned to this bin (2):
- CsaV3_3G039740
- CsaV3_4G011790
